A KEGG organism pathway
Organism: Chlamydomonas reinhardtii (Eukaryotes > Plants > Green algae > Chlorophyceae)
Projected from a reference pathway through KEGG orthologs, so not all of it need apply to this organism.
Only part of this genome's gene assignments is listed here.

Genes:
  CHLRE_02g101400v5: uncharacterized protein [K04646]
  CHLRE_16g648100v5: uncharacterized protein [K05757]
  CHLRE_16g687500v5: uncharacterized protein [K17260]
  CHLRE_16g676050v5: uncharacterized protein [K18584]

This pathway is Bacterial invasion of epithelial cells - Chlamydomonas reinhardtii.
KEGG pathway cre05100
Class: Human Diseases > Infectious disease: bacterial

Many pathogenic bacteria can invade phagocytic and non-phagocytic cells and colonize them intracellularly, then become disseminated to other cells. Invasive bacteria induce their own uptake by non-phagocytic host cells (e.g. epithelial cells) using two mechanisms referred to as zipper model and trigger model. Listeria, Staphylococcus, Streptococcus, and Yersinia are examples of bacteria that enter using the zipper model. These bacteria express proteins on their surfaces that interact with cellular receptors, initiating signalling cascades that result in close apposition of the cellular membrane around the entering bacteria. Shigella and Salmonella are the examples of bacteria entering cells using the trigger model. These bacteria use type III secretion systems to inject protein effectors that interact with the actin cytoskeleton.
